Nucleotide metabolism > purines > GMP biosynthesis > AMP deaminase activities > membrane-associated AMP deaminase (FAC1)
Setaria viridis, MapMan bin assignment (PLAZA 5.0)

Identifier: 6.1.2.1.1
Parent bin: Nucleotide metabolism > purines > GMP biosynthesis > AMP deaminase activities

Genes assigned to this bin (2):
- LOC117844651 (probable AMP deaminase)
- LOC117849462 (probable AMP deaminase)
